Organism: Fusobacterium polymorphum. Proteins placed by automatic annotation (unreviewed entries).

Member: 3-deoxy-8-phosphooctulonate synthase (EC 2.5.1.55). Genes: kdsA (CBG50_03200, A0A1Z3CN07)
  D-arabinose 5-phosphate + phosphoenolpyruvate + H2O = 3-deoxy-alpha-D-manno-2-octulosonate-8-phosphate + phosphate [RHEA:14053]

Pathway: lipopolysaccharide biosynthesis (bacterial outer membrane biogenesis) in Fusobacterium polymorphum.
